L-tryptophan degradation via kynurenine pathway in Nocardiopsis algeriensis

Class: Amino-acid degradation. Proteins placed by automatic annotation (unreviewed entries).

Sub-pathway: L-kynurenine from L-tryptophan
Step 1 of 2: tryptophan 2,3-dioxygenase (EC 1.13.11.11). Genes: kynA (FHS13_003499, A0A841ITH5)
  L-tryptophan + O2 = N-formyl-L-kynurenine [RHEA:24536]
